Pentose phosphate pathway in Paludibaculum fermentans P105

Genome GCF_015277775.1 (Acidobacteriota); 8 of 8 orthologous groups present.

- Zwf, Glucose-6-phosphate dehydrogenase (COG0364; EC 1.1.1.49): IRI77_RS03010 (WP_194450610.1, 509 aa)
- Pgl, 6-phosphogluconolactonase (COG0363; EC 3.1.1.31): IRI77_RS03020 (WP_194450612.1, 233 aa), IRI77_RS31100 (WP_194448846.1, 261 aa)
- Gnd, 6-phosphogluconate dehydrogenase (COG0362; EC 1.1.1.44): IRI77_RS03060 (WP_194450620.1, 500 aa), IRI77_RS08985 (WP_194451733.1, 485 aa), IRI77_RS10510 (WP_194452025.1, 477 aa)
- Rpe, Ribulose-5-phosphate 3-epimerase (COG0036; EC 5.1.3.1): IRI77_RS17410 (WP_194453306.1, 224 aa), IRI77_RS23215 (WP_194447391.1, 218 aa)
- RpiA, Ribose 5-phosphate isomerase A (COG0120; EC 5.3.1.6): IRI77_RS20065 (WP_194446803.1, 234 aa)
- RpiB, Ribose 5-phosphate isomerase B (COG0698; EC 5.3.1.6): IRI77_RS12355 (WP_194452355.1, 154 aa), IRI77_RS18570 (WP_228486195.1, 211 aa), IRI77_RS28925 (WP_228486371.1, 179 aa)
- TktA, Transketolase (COG0021; EC 2.2.1.1): IRI77_RS08830 (WP_194451702.1, 696 aa), IRI77_RS32320 (WP_194449066.1, 638 aa)
- TalB, Transaldolase (COG0176; EC 2.2.1.2): IRI77_RS23485 (WP_194447439.1, 220 aa)
